Organism: Olea europaea
Source: MapMan bin assignment (PLAZA 5.0)

Genes assigned to this bin (2):
- Oeu017426.1
- Oeu019277.1

MapMan bin: External stimuli response > symbiont > symbiosis signalling pathway > infection-specific kinase (RINRK)
Identifier: 26.10.1.11
Parent bin: External stimuli response > symbiont > symbiosis signalling pathway
